[NiFe] hydrogenase maturation in Streptomyces cahuitamycinicus

Class: Protein modification. Proteins placed by automatic annotation (unreviewed entries).

Member. Genes: hypF (C1J00_29175, A0A2N8TIC8)
  C-terminal L-cysteinyl-[HypE protein] + carbamoyl phosphate + ATP + H2O = C-terminal S-carboxamide-L-cysteinyl-[HypE protein] + AMP + phosphate + diphosphate + H(+) [RHEA:55636]
